Protein ubiquitination in Drepanopeziza brunnea f. sp. 'multigermtubi' MB_m1

Class: Protein modification. Proteins placed by automatic annotation (unreviewed entries).

Other members. Genes: MBM_08723 (K1W806), MBM_03677 (K1WJN3), MBM_08027 (K1WLR8), MBM_08230 (K1WMF8), MBM_07953 (K1WN52), MBM_01582 (K1WPW5), MBM_03400 (K1X0A2), MBM_02648 (K1X2E8), MBM_01798 (K1X3N0), MBM_01974 (K1X4L4), MBM_00654 (K1X8W4), MBM_01185 (K1XIE1), MBM_01290 (K1XIU1), MBM_00796 (K1XMF3)
